Phospholipid metabolism in Bombilactobacillus bombi

Class: Lipid metabolism. Proteins placed by automatic annotation (unreviewed entries).

Member: acyl phosphate:glycerol-3-phosphate acyltransferase (EC 2.3.1.275). Genes: plsY (DS831_06860, A0A347SR97)
  an acyl phosphate + sn-glycerol 3-phosphate = a 1-acyl-sn-glycero-3-phosphate + phosphate [RHEA:34075]
Member: phosphate acyltransferase (EC 2.3.1.274). Genes: plsX (DS831_05660, A0A417ZEE8)
  a fatty acyl-[ACP] + phosphate = an acyl phosphate + holo-[ACP] [RHEA:42292]
